# Carbohydrate metabolism > sucrose metabolism > translocation

Organism: Oryza alta
Source: MapMan bin assignment (PLAZA 5.0)

Carbohydrate metabolism > sucrose metabolism > translocation > sucrose transporter (1):
- GWHGAZTO021536

Identifier: 3.1.3
Parent bin: Carbohydrate metabolism > sucrose metabolism
Child terms with annotated genes: Carbohydrate metabolism > sucrose metabolism > translocation > sucrose transporter (1)
